One subsystem of EMBL GEMs Cylindrospermum stagnale PCC 7417, a genome-scale metabolic model of Cylindrospermum stagnale PCC 7417: 16 reactions and 18 genes.
The model file names no subsystems; reactions are grouped by the subsystem or pathway that their identifiers have in BiGG, VMH, KEGG or MetaCyc, so a group may be only a fragment of its pathway.

- ATP [cytosol] + H2O [cytosol] + Calcium [extracellular space] → ADP [cytosol] + Calcium [cytosol] + H+ [cytosol] + Phosphate [cytosol]. Calcium transport via ABC system (EC 3.6.3.8), encoded by WP_015209142.1.
- 4 H+ [cytosol] + 0.5 O2 [periplasm] + 2 Ferrocytochrome c6 [periplasm] → 2 H+ [periplasm] + H2O [periplasm] + 2 Ferricytochrome c6 [periplasm]. Cytochrome c oxidase, synechocystis (2 protons), encoded by WP_015207945.1 and WP_015207946.1 and WP_015207947.1.
- 0.5 O2 + Plastoquinol → H2O + Plastoquinone in the periplasm. Cytochrome oxidase bd (plastocianine-8  2 protons) (periplasm), encoded by WP_015211266.1 and WP_015211267.1.
- Glycerol 3-phosphate + Ubiquinone-8 → Dihydroxyacetone phosphate + Ubiquinol-8 in the cytosol. Glycerol-3-phosphate dehydrogenase (ubiquinone-8), encoded by WP_015207262.1.
- Glycerol 3-phosphate + Menaquinone 8 → Dihydroxyacetone phosphate + Menaquinol 8 in the cytosol. Glycerol-3-phosphate dehydrogenase (menaquinone-8), encoded by WP_015207262.1.
- H+ + Menaquinone 8 + NADH → Menaquinol 8 + NAD+ in the cytosol. NADH dehydrogenase (menaquinone-8 & 0 protons), encoded by WP_015209719.1.
- H+ + NADH + Ubiquinone-8 → NAD+ + Ubiquinol-8 in the cytosol. NADH dehydrogenase (ubiquinone-8 ), encoded by WP_015209719.1 or WP_015211089.1 or WP_015211319.1 or WP_015211402.1.
- H+ + NADPH + Ubiquinone-8 → NADP+ + Ubiquinol-8 in the cytosol. NADPH Quinone Reductase (Ubiquinone-8), encoded by WP_015209521.1.
- NAD+ + NADPH → NADH + NADP+ in the cytosol. NAD transhydrogenase (EC 1.6.1.3), encoded by WP_015209092.1 and WP_015209093.1 and WP_015209094.1.
- H+ + NADPH + Ubiquinone → NADP+ + Ubiquinol in the cytosol. QRr, encoded by WP_015209521.1.
- H+ + NADPH + Oxidized thioredoxin → NADP+ + Reduced thioredoxin in the cytosol. Thioredoxin reductase (NADPH) (EC 1.8.1.9), encoded by WP_015208216.1.
- 2-Demethylmenaquinol 8 [cytosol] + Dimethyl sulfoxide [extracellular space] → 2-Demethylmenaquinone 8 [cytosol] + Dimethyl sulfide [extracellular space] + H2O [extracellular space]. Dimethyl sulfoxide reductase (Demethylmenaquinol 8), no gene assigned.
- 2-Demethylmenaquinone 8 + Glycerol 3-phosphate → 2-Demethylmenaquinol 8 + Dihydroxyacetone phosphate in the cytosol. Glycerol-3-phosphate dehydrogenase (demethylmenaquinone-8) (EC 1.1.99.5), encoded by WP_015207262.1.
- 2-Demethylmenaquinone 8 + H+ + NADH → 2-Demethylmenaquinol 8 + NAD+ in the cytosol. NADH dehydrogenase (demethylmenaquinone-8 & 0 protons), encoded by WP_015209719.1.
- Fumarate + Ubiquinol-8 → Ubiquinone-8 + Succinate in the cytosol. Fumarate reductase, no gene assigned.
- Ubiquinone-8 + Succinate → Fumarate + Ubiquinol-8 in the cytosol. Succinate dehydrogenase (irreversible), encoded by WP_015208978.1 and WP_041233287.1.

Genes: WP_015209142.1, WP_015207945.1, WP_015207946.1, WP_015207947.1, WP_015211266.1, WP_015211267.1, WP_015207262.1, WP_015209719.1, WP_015211089.1, WP_015211319.1, WP_015211402.1, WP_015209521.1, WP_015209092.1, WP_015209093.1, WP_015209094.1, WP_015208978.1, WP_041233287.1, WP_015208216.1

Subsystem: Oxidative Phosphorylation